# Histidine metabolism - Planktomarina temperata
KEGG pathway ptp00340
Organism: Planktomarina temperata (Prokaryotes > Bacteria > Alphaproteobacteria > Planktomarina)
Derived from the reference map by orthology, which does not show that the pathway is active here.
Class: Metabolism > Amino acid metabolism

Histidine biosynthesis, PRPP => histidine (module M00026, partly present)
Step 1: 5-Phospho-alpha-D-ribose 1-diphosphate <=> 1-(5-Phospho-D-ribosyl)-ATP. 1-(5-Phospho-D-ribosyl)-ATP + Diphosphate <=> ATP + 5-Phospho-alpha-D-ribose 1-diphosphate (R01071, EC 2.4.2.17). Catalysed by ATP phosphoribosyltransferase: hisG (RCA23_c21100); ATP phosphoribosyltransferase regulatory subunit: hisZ (RCA23_c21110).
Step 2: 1-(5-Phospho-D-ribosyl)-ATP => Phosphoribosyl-AMP. 1-(5-Phospho-D-ribosyl)-ATP + H2O <=> Phosphoribosyl-AMP + Diphosphate (R04035, EC 3.6.1.31). Catalysed by phosphoribosyl-ATP pyrophosphohydrolase: hisE (RCA23_c10150).
Step 3: Phosphoribosyl-AMP => 5-(5-Phospho-D-ribosylaminoformimino)-1-(5-phosphoribosyl)-imidazole-4-carboxamide. Phosphoribosyl-AMP + H2O <=> 5-(5-Phospho-D-ribosylaminoformimino)-1-(5-phosphoribosyl)-imidazole-4-carboxamide (R04037, EC 3.5.4.19). Catalysed by phosphoribosyl-AMP cyclohydrolase: hisI (RCA23_c15360).
Step 4: 5-(5-Phospho-D-ribosylaminoformimino)-1-(5-phosphoribosyl)-imidazole-4-carboxamide <=> N-(5'-Phospho-D-1'-ribulosylformimino)-5-amino-1-(5''-phospho-D-ribosyl)-4-imidazolecarboxamide (R04640, EC 5.3.1.16). Catalysed by phosphoribosylformimino-5-aminoimidazole carboxamide ribotide isomerase: hisA (RCA23_c10170).
Step 5: N-(5'-Phospho-D-1'-ribulosylformimino)-5-amino-1-(5''-phospho-D-ribosyl)-4-imidazolecarboxamide => D-erythro-1-(Imidazol-4-yl)glycerol 3-phosphate. N-(5'-Phospho-D-1'-ribulosylformimino)-5-amino-1-(5''-phospho-D-ribosyl)-4-imidazolecarboxamide + L-Glutamine <=> D-erythro-1-(Imidazol-4-yl)glycerol 3-phosphate + 1-(5'-Phosphoribosyl)-5-amino-4-imidazolecarboxamide + L-Glutamate (R04558, EC 4.3.2.10). Catalysed by imidazole glycerol-phosphate synthase subunit HisF: hisF (RCA23_c10160); imidazole glycerol-phosphate synthase subunit HisH: hisH (RCA23_c10180).
Step 6: D-erythro-1-(Imidazol-4-yl)glycerol 3-phosphate => 3-(Imidazol-4-yl)-2-oxopropyl phosphate. D-erythro-1-(Imidazol-4-yl)glycerol 3-phosphate <=> 3-(Imidazol-4-yl)-2-oxopropyl phosphate + H2O (R03457, EC 4.2.1.19). Catalysed by imidazoleglycerol-phosphate dehydratase: hisB (RCA23_c10190).
Step 7: 3-(Imidazol-4-yl)-2-oxopropyl phosphate <=> L-Histidinol phosphate. L-Histidinol phosphate + 2-Oxoglutarate <=> 3-(Imidazol-4-yl)-2-oxopropyl phosphate + L-Glutamate (R03243, EC 2.6.1.9). Catalysed by histidinol-phosphate aminotransferase: hisC1 (RCA23_c09770), hisC2 (RCA23_c21040).
Step 8: L-Histidinol phosphate => L-Histidinol. Reaction R03013. No gene is listed for this step.
Step 9: L-Histidinol => L-Histidinal. L-Histidinol + NAD+ <=> L-Histidinal + NADH + H+ (R03012, EC 1.1.1.23). Catalysed by histidinol dehydrogenase: hisD1 (RCA23_c03170).
Step 10: L-Histidinal => L-Histidine. L-Histidinal + H2O + NAD+ <=> L-Histidine + NADH + H+ (R01163, EC 1.1.1.23). Catalysed by histidinol dehydrogenase: hisD1.

Further reactions
- L-Glutamate + L-Cysteine => gamma-L-Glutamyl-L-cysteine. ATP + L-Glutamate + L-Cysteine <=> ADP + Orthophosphate + gamma-L-Glutamyl-L-cysteine (R00894, EC 6.3.2.2). Catalysed by glutamate---cysteine ligase: RCA23_c05600.
- Imidazole-4-acetaldehyde => Imidazole-4-acetate. Imidazole-4-acetaldehyde + NAD+ + H2O <=> Imidazole-4-acetate + NADH + H+ (R04065, EC 1.2.1.3). Catalysed by aldehyde dehydrogenase (NAD+): RCA23_c01310, aldA (RCA23_c07410), RCA23_c25300, RCA23_c28920.
